RNA degradation - Candidatus Nitrosacidococcus tergens
KEGG pathway ntg03018
Organism: Candidatus Nitrosacidococcus tergens (Prokaryotes > Bacteria > other Gammaproteobacteria > Nitrosacidococcus)
Projected from a reference pathway through KEGG orthologs, so not all of it need apply to this organism.
Only part of this genome's gene assignments is listed here.
Class: Genetic Information Processing > Folding, sorting and degradation

Genes:
* pnp (NSCAC_0579): polyribonucleotide nucleotidyltransferase [K00962; EC 2.7.7.8]
* pcnB (NSCAC_1134): poly(A) polymerase [K00970; EC 2.7.7.19]
* eno (NSCAC_0796): enolase [K01689; EC 4.2.1.11]
* rho (NSCAC_1622): transcription termination factor Rho [K03628]
* NSCAC_1624: RNA-binding protein Hfq (modular protein) [K03666]
* dnaK (NSCAC_0206): molecular chaperone DnaK [K04043]
* groEL (NSCAC_0032): chaperonin GroEL [K04077; EC 5.6.1.7]
* deaD (NSCAC_0171): ATP-dependent RNA helicase DeaD [K05592; EC 5.6.2.7]
* rne (NSCAC_1398): ribonuclease E [K08300; EC 3.1.26.12]
* rppH (NSCAC_1361): putative (di)nucleoside polyphosphate hydrolase [K08311; EC 3.6.1.-]
* rnr (NSCAC_0143): ribonuclease R [K12573; EC 3.1.13.1]
